Oxidative Phosphorylation in Methanosarcina barkeri MS
Subsystem of KBase model GCF_000970025.1, a genome-scale metabolic model of Methanosarcina barkeri MS. It holds 6 reactions and 4 genes.
The model file names no subsystems; reactions are grouped by the subsystem or pathway that their identifiers have in BiGG, VMH, KEGG or MetaCyc, so a group may be only a fragment of its pathway.

1. hydrogenase (ubiquinone-8: 2 protons), EC 1.18.99.1
   2 H+ [cytosol] + H2 [cytosol] + Ubiquinone-8 [cytosol] -> 2 H+ [extracellular space] + Ubiquinol-8 [cytosol]
   Genes: MSBRM_RS13930

2. quinone reductase, EC 1.6.5.2, 1.6.5.3
   NADH + H+ + 2-Demethylmenaquinone 8 -> NAD + 2-Demethylmenaquinol 8  (cytosol)
   Genes: MSBRM_RS15635

3. NADH dehydrogenase (demethylmenaquinone-8 & 2.8 protons), EC 1.6.5.3
   NADH [cytosol] + 3.8 H+ [cytosol] + 2-Demethylmenaquinone 8 [cytosol] <-> NAD [cytosol] + 2.8 H+ [extracellular space] + 2-Demethylmenaquinol 8 [cytosol]
   Genes: MSBRM_RS06250

4. NADH dehydrogenase (menaquinone-8 & 0 protons), EC 1.6.5.3
   NADH + H+ + Menaquinone 8 -> NAD + Menaquinol 8  (cytosol)
   Genes: MSBRM_RS15635

5. cytochrome oxidase bd (menaquinol-8: 2 protons)
   0.5 O2 [cytosol] + 2 H+ [cytosol] + Menaquinol 8 [cytosol] -> H2O [cytosol] + 2 H+ [extracellular space] + Menaquinone 8 [cytosol]
   Genes: MSBRM_RS13930 or cydB [MSBRM_RS13925]

6. NADH dehydrogenase (menaquinone-8 & 2 protons), EC 1.6.5.3
   NADH [cytosol] + 3 H+ [cytosol] + Menaquinone 8 [cytosol] -> NAD [cytosol] + 2 H+ [extracellular space] + Menaquinol 8 [cytosol]
   Genes: MSBRM_RS06250